Amino sugar and nucleotide sugar metabolism - Caldicellulosiruptor naganoensis
KEGG pathway cnag00520
Organism: Caldicellulosiruptor naganoensis (Prokaryotes > Bacteria > other Bacillota > Caldicellulosiruptor)
Projected from a reference pathway through KEGG orthologs, so not all of it need apply to this organism.
Only part of this genome's gene assignments is listed here.
Class: Metabolism > Glycan biosynthesis and metabolism

UDP-MurNAc biosynthesis, Fru-6P => UDP-MurNAc (module M00995, complete in this genome)
(1) D-Fructose 6-phosphate => D-Glucosamine 6-phosphate. L-Glutamine + D-Fructose 6-phosphate <=> L-Glutamate + D-Glucosamine 6-phosphate (R00768, EC 2.6.1.16). Catalysed by glutamine---fructose-6-phosphate transaminase (isomerizing): glmS (OTJ99_000381).
(2) D-Glucosamine 6-phosphate <=> alpha-D-Glucosamine 1-phosphate. alpha-D-Glucosamine 1-phosphate <=> D-Glucosamine 6-phosphate (R02060, EC 5.4.2.10). Catalysed by phosphoglucosamine mutase: glmM (OTJ99_000380).
(3) alpha-D-Glucosamine 1-phosphate => N-Acetyl-alpha-D-glucosamine 1-phosphate. Acetyl-CoA + alpha-D-Glucosamine 1-phosphate <=> CoA + N-Acetyl-alpha-D-glucosamine 1-phosphate (R05332, EC 2.3.1.157). Catalysed by bifunctional UDP-N-acetylglucosamine pyrophosphorylase / glucosamine-1-phosphate N-acetyltransferase: glmU (OTJ99_000543).
(4) N-Acetyl-alpha-D-glucosamine 1-phosphate => UDP-N-acetyl-alpha-D-glucosamine. UTP + N-Acetyl-alpha-D-glucosamine 1-phosphate <=> Diphosphate + UDP-N-acetyl-alpha-D-glucosamine (R00416, EC 2.7.7.23). Catalysed by bifunctional UDP-N-acetylglucosamine pyrophosphorylase / glucosamine-1-phosphate N-acetyltransferase: glmU.
(5) UDP-N-acetyl-alpha-D-glucosamine => UDP-N-acetyl-3-(1-carboxyvinyl)-D-glucosamine. Phosphoenolpyruvate + UDP-N-acetyl-alpha-D-glucosamine <=> UDP-N-acetyl-3-(1-carboxyvinyl)-D-glucosamine + Orthophosphate (R00660, EC 2.5.1.7). Catalysed by UDP-N-acetylglucosamine 1-carboxyvinyltransferase: OTJ99_000538.
(6) UDP-N-acetyl-3-(1-carboxyvinyl)-D-glucosamine => UDP-N-acetylmuramate. UDP-N-acetylmuramate + NAD+ <=> UDP-N-acetyl-3-(1-carboxyvinyl)-D-glucosamine + NADH + H+ (R03191, EC 1.3.1.98). Catalysed by UDP-N-acetylmuramate dehydrogenase: murB (OTJ99_000484). Alternatively: UDP-N-acetylmuramate + NADP+ <=> UDP-N-acetyl-3-(1-carboxyvinyl)-D-glucosamine + NADPH + H+ (R03192, EC 1.3.1.98). Catalysed by UDP-N-acetylmuramate dehydrogenase: murB.

GDP-Man biosynthesis, Fru-6P => GDP-Man (module M01000, complete in this genome)
(1) D-Fructose 6-phosphate <=> D-Mannose 6-phosphate. D-Mannose 6-phosphate <=> D-Fructose 6-phosphate (R00772, EC 5.3.1.8). Catalysed by glucose/mannose-6-phosphate isomerase: OTJ99_000527.
(2) D-Mannose 6-phosphate <=> D-Mannose 1-phosphate (R01818, EC 5.4.2.8). Catalysed by mannose-1-phosphate guanylyltransferase / phosphomannomutase: OTJ99_000096.
(3) D-Mannose 1-phosphate <=> GDP-mannose. GTP + D-Mannose 1-phosphate <=> Diphosphate + GDP-mannose (R00885, EC 2.7.7.13). Catalysed by mannose-1-phosphate guanylyltransferase: OTJ99_001245; mannose-1-phosphate guanylyltransferase / phosphomannomutase: OTJ99_000096.

UDP-Gal biosynthesis, Gal => UDP-Gal (module M00554, complete in this genome)
(1) alpha-D-Galactose => alpha-D-Galactose 1-phosphate. ATP + alpha-D-Galactose <=> ADP + alpha-D-Galactose 1-phosphate (R01092, EC 2.7.1.6). Catalysed by galactokinase: OTJ99_001775.
(2) alpha-D-Galactose 1-phosphate <=> UDP-alpha-D-galactose. UDP-glucose + alpha-D-Galactose 1-phosphate <=> D-Glucose 1-phosphate + UDP-alpha-D-galactose (R00955, EC 2.7.7.12). Catalysed by UDPglucose--hexose-1-phosphate uridylyltransferase: galT (OTJ99_001776).

UDP-Glc biosynthesis, Glc => UDP-Glc (module M00549, partly present)
(1) alpha-D-Glucose => alpha-D-Glucose 6-phosphate. ATP + alpha-D-Glucose <=> ADP + alpha-D-Glucose 6-phosphate (R01786, EC 2.7.1.2). Catalysed by glucokinase: OTJ99_002058.
(2) alpha-D-Glucose 6-phosphate <=> D-Glucose 1-phosphate. Reaction R00959.
(3) D-Glucose 1-phosphate <=> UDP-glucose. UTP + D-Glucose 1-phosphate <=> Diphosphate + UDP-glucose (R00289, EC 2.7.7.9). Catalysed by UTP--glucose-1-phosphate uridylyltransferase: galU (OTJ99_001682).

Further reactions
* UDP-glucose <=> UDP-alpha-D-galactose (R00291, EC 5.1.3.2). Catalysed by UDP-glucose 4-epimerase: galE (OTJ99_001774).
* UDP-N-acetyl-alpha-D-glucosamine <=> UDP-N-acetyl-D-mannosamine (R00420, EC 5.1.3.14). Catalysed by UDP-N-acetylglucosamine 2-epimerase (non-hydrolysing): wecB (OTJ99_000774).
* N-Acetyl-D-glucosamine 6-phosphate => D-Glucosamine 6-phosphate. N-Acetyl-D-glucosamine 6-phosphate + H2O <=> D-Glucosamine 6-phosphate + Acetate (R02059, EC 3.5.1.25). Catalysed by N-acetylglucosamine-6-phosphate deacetylase: nagA (OTJ99_002386).
* Chitobiose => N-Acetyl-D-glucosamine. Chitobiose + H2O <=> 2 N-Acetyl-D-glucosamine (R00022, EC 3.2.1.52). Catalysed by hexosaminidase: OTJ99_002387.
* Chitobiose => N-Acetyl-D-glucosamine + N-Acetyl-alpha-D-glucosamine 1-phosphate. Chitobiose + Orthophosphate <=> N-Acetyl-D-glucosamine + N-Acetyl-alpha-D-glucosamine 1-phosphate (R09942, EC 2.4.1.280). Catalysed by N,N'-diacetylchitobiose phosphorylase: OTJ99_002164.
* alpha-D-Glucose 6-phosphate <=> beta-D-Fructose 6-phosphate (R02740, EC 5.3.1.9). Catalysed by glucose/mannose-6-phosphate isomerase: OTJ99_000527.
* alpha-D-Glucose 6-phosphate <=> D-Fructose 6-phosphate (R13199, EC 5.3.1.9). Catalysed by glucose/mannose-6-phosphate isomerase: OTJ99_000527.
* D-Glucose 1-phosphate <=> ADP-glucose. ATP + D-Glucose 1-phosphate <=> Diphosphate + ADP-glucose (R00948, EC 2.7.7.27). Catalysed by glucose-1-phosphate adenylyltransferase: OTJ99_002050, glgD (OTJ99_002051).
* D-Fructose => D-Fructose 6-phosphate. ATP + D-Fructose <=> ADP + D-Fructose 6-phosphate (R00760, EC 2.7.1.4). Catalysed by fructokinase: OTJ99_000656.

Modules complete in this genome
* UDP-Gal biosynthesis, Gal => UDP-Gal (M00554)
* UDP-GlcNAc biosynthesis, prokaryotes, Fru-6P => UDP-GlcNAc (M00909)
* UDP-MurNAc biosynthesis, Fru-6P => UDP-MurNAc (M00995)
* GDP-Man biosynthesis, Fru-6P => GDP-Man (M01000)
